D-alanine biosynthesis in Aliivibrio wodanis

Class: Amino-acid biosynthesis. Proteins placed by automatic annotation (unreviewed entries).

Sub-pathway: D-alanine from L-alanine
Step 1 of 1: alanine racemase (EC 5.1.1.1). Genes: alr (AWOD_I_2378, A0A090ISZ9)
  L-alanine = D-alanine [RHEA:20249]
